# Arginine biosynthesis - Ancylobacter sp. TS-1
KEGG pathway anc00220
Organism: Ancylobacter sp. TS-1 (Prokaryotes > Bacteria > Alphaproteobacteria > Ancylobacter)
The steps and any description are KEGG's general ones. This genome's genes are matched to them by orthology.
Class: Metabolism > Amino acid metabolism

Ornithine biosynthesis, glutamate => ornithine (module M00028, complete in this genome)
(1) L-Glutamate => N-Acetyl-L-glutamate. Acetyl-CoA + L-Glutamate <=> CoA + N-Acetyl-L-glutamate (R00259, EC 2.3.1.1). Catalysed by glutamate N-acetyltransferase / amino-acid N-acetyltransferase: argJ (GBB76_08470).
(2) N-Acetyl-L-glutamate => N-Acetyl-L-glutamate 5-phosphate. ATP + N-Acetyl-L-glutamate <=> ADP + N-Acetyl-L-glutamate 5-phosphate (R02649, EC 2.7.2.8). Catalysed by acetylglutamate kinase: argB (GBB76_13880).
(3) N-Acetyl-L-glutamate 5-phosphate => N-Acetyl-L-glutamate 5-semialdehyde. N-Acetyl-L-glutamate 5-semialdehyde + Orthophosphate + NADP+ <=> N-Acetyl-L-glutamate 5-phosphate + NADPH + H+ (R03443, EC 1.2.1.38). Catalysed by N-acetyl-gamma-glutamyl-phosphate reductase: GBB76_02360.
(4) N-Acetyl-L-glutamate 5-semialdehyde => N-Acetylornithine. N-Acetylornithine + 2-Oxoglutarate <=> N-Acetyl-L-glutamate 5-semialdehyde + L-Glutamate (R02283, EC 2.6.1.11). Catalysed by acetylornithine/N-succinyldiaminopimelate aminotransferase: GBB76_15155.
(5) N-Acetylornithine => L-Ornithine. N-Acetylornithine + H2O <=> Acetate + L-Ornithine (R00669, EC 3.5.1.16). Catalysed by acetylornithine deacetylase: argE (GBB76_15140). Alternatively: N-Acetylornithine + L-Glutamate <=> L-Ornithine + N-Acetyl-L-glutamate (R02282, EC 2.3.1.35). Catalysed by glutamate N-acetyltransferase / amino-acid N-acetyltransferase: argJ.

Arginine biosynthesis, ornithine => arginine (module M00844, complete in this genome)
(1) Carbamoyl phosphate + L-Ornithine => L-Citrulline. Carbamoyl phosphate + L-Ornithine <=> Orthophosphate + L-Citrulline (R01398, EC 2.1.3.3). Catalysed by ornithine carbamoyltransferase: argF (GBB76_15150), GBB76_15845.
(2) L-Citrulline + L-Aspartate => N-(L-Arginino)succinate. ATP + L-Citrulline + L-Aspartate <=> AMP + Diphosphate + N-(L-Arginino)succinate (R01954, EC 6.3.4.5). Catalysed by argininosuccinate synthase: GBB76_10830.
(3) N-(L-Arginino)succinate => L-Arginine + Fumarate. N-(L-Arginino)succinate <=> Fumarate + L-Arginine (R01086, EC 4.3.2.1). Catalysed by argininosuccinate lyase: argH (GBB76_11405).

Ornithine-ammonia cycle (module M00978, partly present)
(1) Ammonia => L-Glutamine. ATP + L-Glutamate + Ammonia <=> ADP + Orthophosphate + L-Glutamine (R00253, EC 6.3.1.2). Catalysed by glutamine synthetase: GBB76_01425, glnA (GBB76_06005), GBB76_17495, GBB76_16590.
(2) L-Glutamine => Carbamoyl phosphate. 2 ATP + L-Glutamine + HCO3- + H2O <=> 2 ADP + Orthophosphate + L-Glutamate + Carbamoyl phosphate (R00575, EC 6.3.5.5). Catalysed by carbamoyl-phosphate synthase large subunit: carB (GBB76_06630); carbamoyl-phosphate synthase small subunit: carA (GBB76_06625).
(3) Carbamoyl phosphate => L-Citrulline. Reaction R01398 (argF, GBB76_15845), as in step 1 of module M00844.
(4) L-Citrulline => N-(L-Arginino)succinate. Reaction R01954 (GBB76_10830), as in step 2 of module M00844.
(5) N-(L-Arginino)succinate => L-Arginine. Reaction R01086 (argH), as in step 3 of module M00844.
(6) L-Arginine => CO2 + Ammonia. Reaction R13308. No gene is listed for this step.

Further reactions
- N-Acetyl-L-citrulline => L-Citrulline. N-Acetyl-L-citrulline + H2O <=> Acetate + L-Citrulline (R09107, EC 3.5.1.16). Catalysed by acetylornithine deacetylase: argE.
- L-Glutamate <=> Ammonia. L-Glutamate + NAD+ + H2O <=> 2-Oxoglutarate + Ammonia + NADH + H+ (R00243, EC 1.4.1.2). Catalysed by glutamate dehydrogenase: GBB76_08595.
- Ammonia <=> Carbamoyl phosphate. ATP + Ammonia + HCO3- <=> ADP + Carbamoyl phosphate + H2O (R00150, EC 2.7.2.2). Catalysed by carbamate kinase: arcC (GBB76_15850).
- L-Arginine <=> L-Citrulline. L-Arginine + H2O <=> L-Citrulline + Ammonia (R00552, EC 3.5.3.6). Catalysed by arginine deiminase: GBB76_15855, GBB76_17995.
- L-Glutamine => Ammonia. L-Glutamine + H2O <=> L-Glutamate + Ammonia (R00256, EC 3.5.1.2, 6.3.5.5). Catalysed by glutaminase: GBB76_17485; carbamoyl-phosphate synthase large subunit: carB; carbamoyl-phosphate synthase small subunit: carA; phosphoribosylformylglycinamidine synthase subunit PurQ / glutaminase: purQ (GBB76_05640).
- Urea-1-carboxylate => CO2. Urea-1-carboxylate + H2O <=> 2 CO2 + 2 Ammonia (R00005, EC 3.5.1.54). Catalysed by allophanate hydrolase: atzF (GBB76_12555).
- Urea => Ammonia + HCO3-. Urea + 2 H2O <=> HCO3- + 2 Ammonia (R13420, EC 3.5.1.5). Catalysed by urease subunit alpha: ureC (GBB76_02505); urease subunit gamma/beta: GBB76_02500.
- 2-Oxoglutarate => L-Glutamate. L-Aspartate + 2-Oxoglutarate <=> Oxaloacetate + L-Glutamate (R00355, EC 2.6.1.1). Catalysed by aspartate aminotransferase: GBB76_06690, GBB76_08795.

Modules complete in this genome
- Ornithine biosynthesis, glutamate => ornithine (M00028)
- Arginine biosynthesis, ornithine => arginine (M00844)
